# Protein modification > lipidation > Glycophosphatidylinositol (GPI)-anchor addition > GPI pre-assembly > GPI N-acetylglucosamine transferase complex > PIG-Q component

Organism: Ostreococcus lucimarinus
Source: MapMan bin assignment (Mercator4 X4, Ensembl Plants 39)

Genes assigned to this bin (1):
- OSTLU_93396 (predicted protein)

Identifier: 18.7.4.1.1.5
Parent bin: Protein modification > lipidation > Glycophosphatidylinositol (GPI)-anchor addition > GPI pre-assembly > GPI N-acetylglucosamine transferase complex
